# Salinibacterium sp. dk2585

Carbohydrate-active enzymes of this genome, by CAZy family (locus or protein name [GenBank protein]).
Taxonomy ID: 2603292
Lineage: cellular organisms; Bacteria; Bacillati; Actinomycetota; Actinomycetes; Micrococcales; Microbacteriaceae; Salinibacterium; unclassified Salinibacterium
Glycoside Hydrolases (GH) in 18 proteins; GlycosylTransferases (GT) in 47 proteins; Carbohydrate Esterases (CE) in 4 proteins; Carbohydrate-Binding Modules (CBM) in 5 proteins

GH1
  FVA74_13130 [QEE62410.1]
  FVA74_03315 [QEE60712.1]
GH2
  FVA74_09295 [QEE61746.1]
GH3
  FVA74_03290 [QEE60707.1]
GH13
  FVA74_06160 (TreS) [QEE61206.1]
  FVA74_05510 (TreY) [QEE62574.1]
  FVA74_04820 [QEE60976.1]
  FVA74_12680 [QEE62335.1]
  FVA74_08285 [QEE61576.1]
GH15
  FVA74_10900 [QEE62019.1]
GH43
  FVA74_09270 [QEE62646.1]
GH51
  FVA74_03260 [QEE60701.1]
GHnc
  FVA74_12725 [QEE62342.1]
GT1
  FVA74_03330 [QEE62531.1]
GT2
  FVA74_08040 [QEE61530.1]
  FVA74_03985 [QEE60828.1]
  FVA74_04125 [QEE60855.1]
  FVA74_05850 [QEE61152.1]
  FVA74_08020 [QEE61526.1]
  FVA74_02070 [QEE60490.1]
  FVA74_02055 [QEE62507.1]
  FVA74_05315 [QEE61059.1]
  FVA74_04130 [QEE62546.1]
  FVA74_06045 [QEE61184.1]
  FVA74_04150 [QEE60859.1]
  FVA74_02120 [QEE62509.1]
  FVA74_09925 [QEE61850.1]
  FVA74_05210 [QEE61040.1]
  FVA74_04020 [QEE60835.1]
GT2+GTnc
  FVA74_04095 [QEE60850.1]
GT4
  FVA74_06180 (GlgA) [QEE61210.1]
  FVA74_02125 [QEE62510.1]
  FVA74_04025 [QEE60836.1]
  FVA74_06150 [QEE61204.1]
  FVA74_02135 [QEE60500.1]
  FVA74_09500 [QEE61780.1]
  FVA74_07700 [QEE61473.1]
  FVA74_04055 [QEE60842.1]
  FVA74_04145 [QEE60858.1]
  FVA74_08545 [QEE61622.1]
  FVA74_07110 [QEE62601.1]
  FVA74_07065 [QEE61366.1]
  FVA74_03955 [QEE60822.1]
  FVA74_04030 [QEE60837.1]
  FVA74_08005 [QEE61523.1]
GT20
  FVA74_04375 [QEE60899.1]
GT28
  FVA74_05670 [QEE61119.1]
GT39
  FVA74_10665 [QEE61978.1]
GT51
  FVA74_03435 [QEE60731.1]
GT94
  FVA74_02115 [QEE60499.1]
GT94+GTnc
  FVA74_08010 [QEE61524.1]
GT119
  FVA74_05665 (FtsW) [QEE61118.1]
  FVA74_13405 [QEE62457.1]
GT126
  FVA74_04085 (fragment) [QEE60848.1]
GTnc
  FVA74_09915 [QEE61848.1]
  FVA74_04050 [QEE60841.1]
  FVA74_04185 [QEE60866.1]
  FVA74_08015 [QEE61525.1]
CE4
  FVA74_10260 [QEE61908.1]
CE9
  FVA74_12195 (fragment) [QEE62252.1]
CE14
  FVA74_10395 (McA) [QEE61931.1]
CEnc
  FVA74_10120 [QEE61882.1]
CBM48+GH13
  FVA74_05515 (TreZ) [QEE61092.1]
  FVA74_08250 (GlgX) [QEE61569.1]
  FVA74_05505 (GlgX) [QEE61091.1]
CBM50+CBM50+CBM50+GH184
  FVA74_05605 [QEE62578.1]
CBMnc+GH13
  FVA74_08290 (GlgB) [QEE61577.1]